Pathway: Bacterial secretion system - Enterobacter intestinihominis
KEGG pathway eit03070
Organism: Enterobacter intestinihominis (Prokaryotes > Bacteria > Enterobacteria > Enterobacter)
Genes are placed on KEGG's reference pathway by orthology. The organism may not use every step.
Only part of this genome's gene assignments is listed here.
Class: Environmental Information Processing > Membrane transport

Genes
  gspC (ACN6BD_07195): general secretion pathway protein C [K02452]
  gspD (ACN6BD_07200): general secretion pathway protein D [K02453]
  gspE (ACN6BD_07205): general secretion pathway protein E [K02454; EC 7.4.2.8]
  gspF (ACN6BD_07210): general secretion pathway protein F [K02455]
  gspG (ACN6BD_07215): general secretion pathway protein G [K02456]
  gspH (ACN6BD_07220): general secretion pathway protein H [K02457]
  gspI (ACN6BD_07225): general secretion pathway protein I [K02458]
  gspK (ACN6BD_07235): general secretion pathway protein K [K02460]
  secE (ACN6BD_01190): preprotein translocase subunit SecE [K03073]
  secF (ACN6BD_04815): preprotein translocase subunit SecF [K03074]
  secG (ACN6BD_19785): preprotein translocase subunit SecG [K03075]
  secY (ACN6BD_20420): preprotein translocase subunit SecY [K03076]
  ftsY (ACN6BD_21085): fused signal recognition particle receptor [K03110]
  tatA (ACN6BD_01015): sec-independent protein translocase protein TatA [K03116]
  yajC (ACN6BD_04805): preprotein translocase subunit YajC [K03210]
  tssJ (ACN6BD_11775): type VI secretion system protein VasD [K11906]
  tssJ (ACN6BD_12790): type VI secretion system protein VasD [K11906]
  tolC (ACN6BD_19160): outer membrane protein [K12340]
  secM (ACN6BD_03655): secretion monitor [K13301]
